A KEGG organism pathway
Organism: Onion yellows phytoplasma OY-M (Prokaryotes > Bacteria > Mycoplasmatota > Phytoplasma)
Genes are placed on KEGG's reference pathway by orthology. The organism may not use every step.

Reaction sequence 1 (genes listed for only part of it):
(1) D-Ribulose 5-phosphate + Formaldehyde => D-arabino-Hex-3-ulose 6-phosphate. Reaction R05338. No gene is listed for this step.
(2) D-arabino-Hex-3-ulose 6-phosphate => D-Fructose 6-phosphate. Reaction R05339. No gene is listed for this step.
(3) D-Fructose 6-phosphate => D-Fructose 1,6-bisphosphate. ATP + D-Fructose 6-phosphate <=> ADP + D-Fructose 1,6-bisphosphate (R00756, EC 2.7.1.11). Catalysed by 6-phosphofructokinase 1: pfkA (PAM_281).
(4) D-Fructose 1,6-bisphosphate <=> D-Glyceraldehyde 3-phosphate. D-Fructose 1,6-bisphosphate <=> Glycerone phosphate + D-Glyceraldehyde 3-phosphate (R01068, EC 4.1.2.13). Catalysed by fructose-bisphosphate aldolase, class II: fba (PAM_172).

Further reactions:
- Glycine => L-Serine. 5,10-Methylenetetrahydrofolate + Glycine + H2O <=> Tetrahydrofolate + L-Serine (R00945, EC 2.1.2.1). Catalysed by glycine hydroxymethyltransferase: glyA (PAM_181).
- 2-Phospho-D-glycerate <=> Phosphoenolpyruvate. 2-Phospho-D-glycerate <=> Phosphoenolpyruvate + H2O (R00658, EC 4.2.1.11). Catalysed by enolase 1/2/3: eno (PAM_284).
- Acetate <=> Acetyl phosphate. ATP + Acetate <=> ADP + Acetyl phosphate (R00315, EC 2.7.2.1). Catalysed by acetate kinase: ackA (PAM_159).
- L-Serine => 5,10-Methylenetetrahydromethanopterin. L-Serine + 5,6,7,8-Tetrahydromethanopterin <=> 5,10-Methylenetetrahydromethanopterin + Glycine + H2O (R09099, EC 2.1.2.1). Catalysed by glycine hydroxymethyltransferase: glyA.
- 2-Phospho-D-glycerate <=> 3-Phospho-D-glycerate (R01518, EC 5.4.2.12). Catalysed by 2,3-bisphosphoglycerate-independent phosphoglycerate mutase: gpmI (PAM_285).

The pathway described above: Methane metabolism - Onion yellows phytoplasma OY-M
KEGG pathway poy00680
Class: Metabolism > Energy metabolism
